Trehalose biosynthesis in Phoenix dactylifera

Class: Glycan biosynthesis. Proteins placed by automatic annotation (unreviewed entries).

Member: trehalose-phosphatase (EC 3.1.3.12). Genes: LOC103701745 (A0A8B7BNG8), LOC103705161 (A0A8B7BWW0), LOC103707894 (A0A8B7C3B3), LOC103711265 (A0A8B7CB82), LOC120106705 (A0A8B8ZQN7)
  alpha,alpha-trehalose 6-phosphate + H2O = alpha,alpha-trehalose + phosphate [RHEA:23420]
